Organism: Eutrema salsugineum
Source: PlantRegMap
Method: promoter motif matches that lie in conserved elements or pass the FunTFBS conservation filter

Targets with a functional binding site (FunTFBS) (61):
Thhalv10001012m.g, Thhalv10001452m.g, Thhalv10001698m.g, Thhalv10002140m.g, Thhalv10002427m.g, Thhalv10003519m.g, Thhalv10004356m.g, Thhalv10004664m.g, Thhalv10005601m.g, Thhalv10005818m.g, Thhalv10006125m.g, Thhalv10006932m.g, Thhalv10007137m.g, Thhalv10008492m.g, Thhalv10008753m.g, Thhalv10008899m.g, Thhalv10009060m.g, Thhalv10009159m.g, Thhalv10009276m.g, Thhalv10010115m.g, Thhalv10010221m.g, Thhalv10010256m.g, Thhalv10010689m.g, Thhalv10010830m.g, Thhalv10011162m.g,
Thhalv10011223m.g, Thhalv10011309m.g, Thhalv10011723m.g, Thhalv10012459m.g, Thhalv10012638m.g, Thhalv10012742m.g, Thhalv10013906m.g, Thhalv10014557m.g, Thhalv10014996m.g, Thhalv10015164m.g, Thhalv10017048m.g, Thhalv10017310m.g, Thhalv10018196m.g, Thhalv10018818m.g, Thhalv10018855m.g, Thhalv10019408m.g, Thhalv10019530m.g, Thhalv10020099m.g, Thhalv10020400m.g, Thhalv10020555m.g, Thhalv10020681m.g, Thhalv10021044m.g, Thhalv10021081m.g, Thhalv10021316m.g, Thhalv10021508m.g,
Thhalv10021850m.g, Thhalv10022396m.g, Thhalv10023945m.g, Thhalv10024441m.g, Thhalv10025476m.g, Thhalv10025853m.g, Thhalv10026244m.g, Thhalv10026246m.g, Thhalv10027256m.g, Thhalv10027594m.g, Thhalv10027776m.g

Targets with a motif in a conserved element (216):
Thhalv10013463m.g Thhalv10007266m.g Thhalv10007148m.g Thhalv10018068m.g Thhalv10024632m.g Thhalv10022241m.g Thhalv10002991m.g Thhalv10025013m.g Thhalv10017816m.g Thhalv10005743m.g Thhalv10023665m.g Thhalv10010268m.g Thhalv10011772m.g Thhalv10016035m.g Thhalv10020348m.g Thhalv10024614m.g Thhalv10006551m.g Thhalv10021968m.g Thhalv10013963m.g Thhalv10026751m.g Thhalv10006777m.g Thhalv10006519m.g Thhalv10007057m.g Thhalv10001229m.g Thhalv10026440m.g
Thhalv10025157m.g Thhalv10015494m.g Thhalv10012838m.g Thhalv10004329m.g Thhalv10012909m.g Thhalv10016345m.g Thhalv10015959m.g Thhalv10004086m.g Thhalv10005682m.g Thhalv10000944m.g Thhalv10004040m.g Thhalv10020513m.g Thhalv10024457m.g Thhalv10021762m.g Thhalv10017681m.g Thhalv10016844m.g Thhalv10011813m.g Thhalv10023588m.g Thhalv10017752m.g Thhalv10004488m.g Thhalv10004520m.g Thhalv10023363m.g Thhalv10022709m.g Thhalv10022703m.g Thhalv10024611m.g
Thhalv10026016m.g Thhalv10008643m.g Thhalv10007411m.g Thhalv10027730m.g Thhalv10011654m.g Thhalv10017390m.g Thhalv10023373m.g Thhalv10002904m.g Thhalv10015250m.g Thhalv10012182m.g Thhalv10025860m.g Thhalv10010400m.g Thhalv10012158m.g Thhalv10006266m.g Thhalv10019432m.g Thhalv10010438m.g Thhalv10015344m.g Thhalv10016381m.g Thhalv10020295m.g Thhalv10026576m.g Thhalv10015160m.g Thhalv10008553m.g Thhalv10005552m.g Thhalv10001295m.g Thhalv10006205m.g
Thhalv10000899m.g Thhalv10020585m.g Thhalv10007504m.g Thhalv10016363m.g Thhalv10016319m.g Thhalv10013684m.g Thhalv10009345m.g Thhalv10017974m.g Thhalv10000297m.g Thhalv10012764m.g Thhalv10018005m.g Thhalv10026325m.g Thhalv10016472m.g Thhalv10005161m.g Thhalv10026418m.g Thhalv10010386m.g Thhalv10025300m.g Thhalv10005112m.g Thhalv10008205m.g Thhalv10001139m.g Thhalv10021726m.g Thhalv10019797m.g Thhalv10001575m.g Thhalv10021914m.g Thhalv10026974m.g
Thhalv10016957m.g Thhalv10008465m.g Thhalv10023300m.g Thhalv10013815m.g Thhalv10004304m.g Thhalv10001548m.g Thhalv10001270m.g Thhalv10018583m.g Thhalv10016848m.g Thhalv10017727m.g Thhalv10003723m.g Thhalv10014669m.g Thhalv10010308m.g Thhalv10004576m.g Thhalv10012920m.g Thhalv10002545m.g Thhalv10002855m.g Thhalv10026035m.g Thhalv10014903m.g Thhalv10010834m.g Thhalv10013516m.g Thhalv10018992m.g Thhalv10004053m.g Thhalv10028584m.g Thhalv10003842m.g
Thhalv10020180m.g Thhalv10022648m.g Thhalv10011396m.g Thhalv10024887m.g Thhalv10028422m.g Thhalv10007970m.g Thhalv10002401m.g Thhalv10005353m.g Thhalv10015677m.g Thhalv10022264m.g Thhalv10027398m.g Thhalv10018104m.g Thhalv10010956m.g Thhalv10025838m.g Thhalv10020821m.g Thhalv10024967m.g Thhalv10000004m.g Thhalv10000079m.g Thhalv10010625m.g Thhalv10004621m.g Thhalv10017929m.g Thhalv10017418m.g Thhalv10024705m.g Thhalv10009798m.g Thhalv10009585m.g
Thhalv10011468m.g Thhalv10015987m.g Thhalv10013098m.g Thhalv10008363m.g Thhalv10002502m.g Thhalv10022170m.g Thhalv10022150m.g Thhalv10018266m.g Thhalv10001567m.g Thhalv10006097m.g Thhalv10020272m.g Thhalv10021994m.g Thhalv10008195m.g Thhalv10014547m.g Thhalv10001004m.g Thhalv10010471m.g Thhalv10016634m.g Thhalv10024360m.g Thhalv10018399m.g Thhalv10003692m.g Thhalv10011228m.g Thhalv10018557m.g Thhalv10017138m.g Thhalv10016586m.g Thhalv10021666m.g
Thhalv10003724m.g Thhalv10001320m.g Thhalv10013737m.g Thhalv10024603m.g Thhalv10015177m.g Thhalv10013846m.g Thhalv10013869m.g Thhalv10006611m.g Thhalv10016410m.g Thhalv10005495m.g Thhalv10023088m.g Thhalv10016528m.g Thhalv10016604m.g Thhalv10013148m.g Thhalv10014039m.g Thhalv10027420m.g Thhalv10029460m.g Thhalv10012858m.g Thhalv10018212m.g Thhalv10001283m.g Thhalv10011375m.g Thhalv10009263m.g Thhalv10002619m.g Thhalv10027073m.g Thhalv10021323m.g
Thhalv10022796m.g Thhalv10009274m.g Thhalv10017882m.g Thhalv10006085m.g Thhalv10007636m.g Thhalv10025915m.g Thhalv10006310m.g Thhalv10010111m.g Thhalv10022752m.g Thhalv10022643m.g Thhalv10022331m.g Thhalv10024200m.g Thhalv10010325m.g Thhalv10013404m.g Thhalv10007059m.g Thhalv10026744m.g

Regulon: Thhalv10016542m.g targets
